Organism: Natranaerofaba carboxydovora ANCO1, genome GCF_022539405.1 (Clostridia); 4 of 7 orthologous groups of one pathway present.

- NrdD, Anaerobic ribonucleoside-triphosphate reductase (COG1328; EC 1.1.98.6): ACONDI_RS14760 (WP_241079294.1, 736 aa)
  a ribonucleoside 5'-triphosphate + formate + H(+) = a 2'-deoxyribonucleoside 5'-triphosphate + CO2 + H2O
- Dut, dUTP pyrophosphatase (dUTPase) (COG0756; EC 3.6.1.23): ACONDI_RS04900 (WP_241080365.1, 155 aa)
  dUTP + H2O = dUMP + diphosphate + H(+)
- ThyX, Thymidylate synthase, FAD-dependent (COG1351; EC 2.1.1.148): ACONDI_RS15015 (WP_241079345.1, 225 aa)
  dUMP + (6R)-5,10-methylene-5,6,7,8-tetrahydrofolate + NADPH + H(+) = dTMP + (6S)-5,6,7,8-tetrahydrofolate + NADP(+)
- Tmk, Thymidylate kinase (COG0125; EC 2.7.4.9): ACONDI_RS14330 (WP_241079215.1, 225 aa)
  dTMP + ATP = dTDP + ADP
Not found in this genome: Dcd (COG0717), Dut2 (COG4508), ThyA (COG0207)

Pathway or system: Thymidylate biosynthesis.
